Organism: Marivita hallyeonensis. Proteins placed by automatic annotation (unreviewed entries).

Other members. Genes: efp (SAMN05443551_1127, A0A1M5P214)

Pathway: polypeptide chain elongation (protein biosynthesis) in Marivita hallyeonensis.
